Pathway: Peroxisome - Mycobacterium stomatepiae
KEGG pathway msto04146
Organism: Mycobacterium stomatepiae (Prokaryotes > Bacteria > Actinomycetota > Mycobacterium)
Projected from a reference pathway through KEGG orthologs, so not all of it need apply to this organism.
Class: Cellular Processes > Transport and catabolism

Peroxisomes are essential organelles that play a key role in redox signalling and lipid homeostasis. They contribute to many crucial metabolic processes such as fatty acid oxidation, biosynthesis of ether lipids and free radical detoxification. The biogenesis of peroxisomes starts with the early peroxins PEX3, PEX16 and PEX19 and proceeds via several steps. The import of membrane proteins into peroxisomes needs PEX19 for recognition, targeting and insertion via docking at PEX3. Matrix proteins in the cytosol are recognized by peroxisomal targeting signals (PTS) and transported to the docking complex at the peroxisomal membrane. Peroxisomes' deficiencies lead to severe and often fatal inherited peroxisomal disorders (PD). PDs are usually classified in two groups. The first group is disorders of peroxisome biogenesis which include Zellweger syndrome, and the second group is single peroxisomal enzyme deficiencies.

## Genes
- MSTO_01040: alkyldihydroxyacetonephosphate synthase [K00803; EC 2.5.1.26]
- MSTO_02120: long-chain-fatty-acid--CoA ligase [K01897; EC 6.2.1.3]
- aao (MSTO_06630): amino acid oxidase [K00273; EC 1.4.3.3]
- MSTO_11030: D-amino-acid oxidase [K00273; EC 1.4.3.3]
- srpA (MSTO_14880): catalase-related peroxidase [K03781; EC 1.11.1.6]
- MSTO_17820: hydroxymethylglutaryl-CoA lyase [K01640; EC 4.1.3.4]
- MSTO_20200: 2,4-dienoyl-CoA reductase [(3E)-enoyl-CoA-producing], peroxisomal [K13237; EC 1.3.1.124]
- MSTO_21900: o-succinylbenzoate--CoA ligase [K01897; EC 6.2.1.3]
- MSTO_22300: hydroxymethylglutaryl-CoA lyase [K01640; EC 4.1.3.4]
- nudC (MSTO_24850): NADH pyrophosphatase [K03426; EC 3.6.1.22]
- icd (MSTO_26890): isocitrate dehydrogenase [NADP] [K00031; EC 1.1.1.42]
- icd2 (MSTO_26900): isocitrate dehydrogenase, NADP-dependent [K00031; EC 1.1.1.42]
- sodC_1 (MSTO_32300): superoxide dismutase [Cu-Zn] [K04565; EC 1.15.1.1]
- sodA_1 (MSTO_36470): superoxide dismutase [K04564; EC 1.15.1.1]
- MSTO_38010: catalase [K03781; EC 1.11.1.6]
- sodA_2 (MSTO_40500): superoxide dismutase [Mn] [K04564; EC 1.15.1.1]
- MSTO_42130: long-chain-fatty-acid--CoA ligase [K01897; EC 6.2.1.3]
- MSTO_42880: catalase [K03781; EC 1.11.1.6]
- katA (MSTO_42890): catalase [K03781; EC 1.11.1.6]
- MSTO_46790: hypothetical protein [K01897; EC 6.2.1.3]
- MSTO_46980: acyl-CoA synthetase [K01897; EC 6.2.1.3]
- far (MSTO_48150): fatty-acid-CoA racemase [K01796; EC 5.1.99.4]
- MSTO_52650: hypothetical protein [K08746; EC 6.2.1.-, 6.2.1.3]
- fadD (MSTO_53160): long-chain-fatty-acid--CoA ligase [K01897; EC 6.2.1.3]
- MSTO_54840: o-succinylbenzoate--CoA ligase [K01897; EC 6.2.1.3]
- MSTO_55570: hypothetical protein [K01897; EC 6.2.1.3]
- sodC_2 (MSTO_57890): superoxide dismutase [Cu-Zn] [K04565; EC 1.15.1.1]
- MSTO_58200: acyl-CoA oxidase [K00232; EC 1.3.3.6]
- MSTO_59390: alpha-methylacyl-CoA racemase [K01796; EC 5.1.99.4]
- MSTO_59890: alpha-methylacyl-CoA racemase [K01796; EC 5.1.99.4]

## Related pathways
- Fatty acid degradation; Purine metabolism; Glycerophospholipid metabolism; Terpenoid backbone biosynthesis
